Carbohydrate-active enzymes of one genome, by CAZy family (locus or protein name [GenBank protein]).
Glycoside Hydrolases (GH) in 1 proteins; GlycosylTransferases (GT) in 12 proteins; Carbohydrate-Binding Modules (CBM) in 1 proteins

GH18
  Py17XNL_000801603 [WBY56532.1]
GT1
  Py17XNL_001205133 [WBY59289.1]
GT2
  Py17XNL_000900535 [WBY57174.1]
GT4
  Py17XNL_000504528 (fragment) [WBY55698.1]
  Py17XNL_000504528 (fragment) [WBY55699.1]
GT22
  Py17XNL_001303439 [WBY60338.1]
  Py17XNL_001303439 [WBY60337.1]
GT31
  Py17XNL_000403933 [WBY55316.1]
GT66
  Py17XNL_000900350 (fragment) [WBY57463.1]
GT68
  Py17XNL_000801700 [WBY56650.1]
  Py17XNL_000801700 (fragment) [WBY56651.1]
GT76
  Py17XNL_001401452 [WBY61275.1]
  Py17XNL_001401452 (fragment) [WBY61274.1]
CBM32
  Py17XNL_001303095 [WBY59908.1]

This is Plasmodium yoelii yoelii 17XNL clone 1.1.